UDP-alpha-D-glucuronate biosynthesis in Tsukamurella conjunctivitidis

Class: Nucleotide-sugar biosynthesis. Proteins placed by automatic annotation (unreviewed entries).

Sub-pathway: UDP-alpha-D-glucuronate from UDP-alpha-D-glucose
Step 1 of 1: UDP-glucose 6-dehydrogenase (EC 1.1.1.22). Genes: FK530_12950 (A0A5C5RZG1)
  UDP-alpha-D-glucose + 2 NAD(+) + H2O = UDP-alpha-D-glucuronate + 2 NADH + 3 H(+) [RHEA:23596]
